Base excision repair - Oleiharenicola sp. Vm1
KEGG pathway olv03410
Organism: Oleiharenicola sp. Vm1 (Prokaryotes > Bacteria > Verrucomicrobiota > Oleiharenicola)
The steps and any description are KEGG's general ones. This genome's genes are matched to them by orthology.
Only part of this genome's gene assignments is listed here.
Class: Genetic Information Processing > Replication and repair

Genes
* ligA (ACMYLB_08175): DNA ligase (NAD+) [K01972; EC 6.5.1.2]
* recJ (ACMYLB_14535): single-stranded-DNA-specific exonuclease [K07462; EC 3.1.-.-]
* nth (ACMYLB_05745): endonuclease III [K10773; EC 3.2.2.-, 4.2.99.18]
